AMP biosynthesis via de novo pathway in Leptospira borgpetersenii serovar Hardjo-bovis str. JB197

Class: Purine metabolism. Proteins placed by automatic annotation (unreviewed entries).

Sub-pathway: AMP from IMP
Step 1 of 2: adenylosuccinate synthase (EC 6.3.4.4). Genes: purA (LBJ_2686, Q04PR3)
  IMP + L-aspartate + GTP = N(6)-(1,2-dicarboxyethyl)-AMP + GDP + phosphate + 2 H(+) [RHEA:15753]
Step 2 of 2: adenylosuccinate lyase (EC 4.3.2.2). Genes: purB (LBJ_0845, Q04UB9)
  (2S)-2-[5-amino-1-(5-phospho-beta-D-ribosyl)imidazole-4-carboxamido]succinate = 5-amino-1-(5-phospho-beta-D-ribosyl)imidazole-4-carboxamide + fumarate [RHEA:23920]
  N(6)-(1,2-dicarboxyethyl)-AMP = fumarate + AMP [RHEA:16853]
